Pathway: Carbon fixation pathways in prokaryotes - Psychromicrobium lacuslunae
KEGG pathway ari00720
Organism: Psychromicrobium lacuslunae (Prokaryotes > Bacteria > Actinomycetota > Psychromicrobium)
Projected from a reference pathway through KEGG orthologs, so not all of it need apply to this organism.
Class: Metabolism > Energy metabolism

Carbon fixation is an important pathway for autotrophs living in various environments. Plants and cyanobacteria fix CO2 as organic compounds using solar energy mainly by the reductive pentose phosphate cycle (also called Calvin cycle, Calvin-Benson cycle, or Calvin-Benson-Bassham cycle). There are, at least, five additional carbon fixation pathways known to exist in autotrophic bacteria and archaea, which differ in reducing compounds, energy source, and oxygen sensitivity of enzymes. (i) The reductive citric acid cycle (Arnon-Buchanan cycle) is found in microaerophiles and anaerobes, such as green sulfur bacteria. In one complete turn of this cycle, four molecules of CO2 are fixed by the enzymes that are sensitive to oxygen, resulting in the production of one molecule of oxaloacetate, which is itself an intermediate of the cycle. (ii) The reductive acetyl-CoA pathway (Wood-Ljungdahl pathway) is found in strictly anaerobic bacteria and archaea (Proteobacteria, Planctomycetes, Spirochaetes, and Euryarchaeota), some of which are methane-forming. A bifunctional enzyme, carbon monoxide dehydrogenase/acetyl-CoA synthase, catalyzes the reactions from CO2 to CO and from CO2 to a methyl group, and then to generate acetyl-CoA. (iii) The 3-hydroxypropionate bicycle is found in some green non-sulphur bacteria of the family Chloroflexaceae. In one complete turn of this bicycle, three molecules of bicarbonate are converted into one molecule of pyruvate. In addition, this bicycle provides the secondary benefit of useful intermediates for biosynthesis: acetyl-CoA, glyoxylate, and succinyl-CoA. (iv) The hydroxypropionate-hydroxybutyrate cycle is found in aerobic Crenarchaeota, Acidianus, Metallosphaera, and Sulfolobales. Some of the intermediates and the carboxylation reactions are the same as in the 3-hydroxypropionate bicycle. One complete turn of this cycle generates two molecules of acetyl-CoA, one of which is reutilized in the the cycle and the other is removed for cell material biosynthesis. (v) The dicarboxylate-hydroxybutyrate cycle was named after its intermediates: succinate (a kind of dicarboxylate) and hydroxybutyrate. This cycle has been found only in Ignicoccus hospitals, a strictly anaerobic hyperthermophilic archaea. Recent genome study suggests that this cycle may exist in Desulfurococcales (to which Ignicoccus belongs) and Thermoproteales (a taxon close to the origin of archaea). The first half of the cycle, from acetyl-CoA to succinate-CoA, corresponds to the reductive citric acid cycle and the latter half of the cycle, from succinate-CoA to two molecules of acetyl-CoA, corresponds to the hydroxypropionate-hydroxybutyrate cycle.

## Phosphate acetyltransferase-acetate kinase pathway, acetyl-CoA => acetate (module M00579, complete in this genome)
1) Acetyl-CoA <=> Acetyl phosphate. Acetyl-CoA + Orthophosphate <=> CoA + Acetyl phosphate (R00230, EC 2.3.1.8). Catalysed by phosphate acetyltransferase: UM93_10925.
2) Acetyl phosphate <=> Acetate. ATP + Acetate <=> ADP + Acetyl phosphate (R00315, EC 2.7.2.1). Catalysed by acetate kinase: UM93_10920.

## Reductive citrate cycle (Arnon-Buchanan cycle) (module M00173, partly present)
1) Acetyl-CoA => Pyruvate. Reaction R01196 or R10866. No gene is listed for this step.
2) Pyruvate => Phosphoenolpyruvate. Reaction R00199 or R00206. No gene is listed for this step.
3) Phosphoenolpyruvate => Oxaloacetate. Reaction R00345. No gene is listed for this step.
* Alternative to steps 2-3: Pyruvate => Oxaloacetate. ATP + Pyruvate + HCO3- <=> ADP + Orthophosphate + Oxaloacetate (R00344, EC 6.4.1.1). Catalysed by pyruvate carboxylase: UM93_02745.
4) Oxaloacetate => (S)-Malate. (S)-Malate + NAD+ <=> Oxaloacetate + NADH + H+ (R00342, EC 1.1.1.37). Catalysed by malate dehydrogenase: UM93_01555.
5) (S)-Malate <=> Fumarate. (S)-Malate <=> Fumarate + H2O (R01082, EC 4.2.1.2). Catalysed by fumarate hydratase, class II: aspA (UM93_00510).
6) Fumarate <=> Succinate. Quinone + Succinate <=> Hydroquinone + Fumarate (R02164, EC 1.3.5.1). Catalysed by succinate dehydrogenase flavoprotein subunit: UM93_00265, UM93_06100; succinate dehydrogenase iron-sulfur subunit: UM93_00260; succinate dehydrogenase cytochrome b subunit: UM93_00275; succinate dehydrogenase membrane anchor subunit: UM93_00270.
7) Succinate => Succinyl-CoA. ATP + Succinate + CoA <=> ADP + Orthophosphate + Succinyl-CoA (R00405, EC 6.2.1.5). Catalysed by succinyl-CoA synthetase alpha subunit: UM93_16485; succinyl-CoA synthetase beta subunit: UM93_16480.
8) Succinyl-CoA => 2-Oxoglutarate. Reaction R01197. No gene is listed for this step.
9) 2-Oxoglutarate => Isocitrate. Isocitrate + NADP+ <=> 2-Oxoglutarate + CO2 + NADPH + H+ (R00267, EC 1.1.1.42). Catalysed by isocitrate dehydrogenase: UM93_16755.
10) Isocitrate => cis-Aconitate. Isocitrate <=> cis-Aconitate + H2O (R01900, EC 4.2.1.3). Catalysed by aconitate hydratase: acnA (UM93_03325).
11) cis-Aconitate => Citrate. Citrate <=> cis-Aconitate + H2O (R01325, EC 4.2.1.3). Catalysed by aconitate hydratase: acnA.
12) Citrate => (3S)-Citryl-CoA. Reaction R01322. No gene is listed for this step.
13) (3S)-Citryl-CoA => Oxaloacetate + Acetyl-CoA. Reaction R00354. No gene is listed for this step.

## Further reactions
* Acetoacetyl-CoA => Acetyl-CoA. 2 Acetyl-CoA <=> CoA + Acetoacetyl-CoA (R00238, EC 2.3.1.9). Catalysed by acetyl-CoA C-acetyltransferase: UM93_14825, UM93_09865, UM93_04235.
* Formate + Tetrahydrofolate => 10-Formyltetrahydrofolate. Tetrahydrofolate + Formate + ATP <=> ADP + Orthophosphate + 10-Formyltetrahydrofolate (R00943, EC 6.3.4.3). Catalysed by formate--tetrahydrofolate ligase: UM93_09330.
* 10-Formyltetrahydrofolate => 5,10-Methenyltetrahydrofolate. 5,10-Methenyltetrahydrofolate + H2O <=> 10-Formyltetrahydrofolate + H+ (R01655, EC 3.5.4.9). Catalysed by methylenetetrahydrofolate dehydrogenase (NADP+) / methenyltetrahydrofolate cyclohydrolase: UM93_16850, UM93_00020.
* 5,10-Methenyltetrahydrofolate => 5,10-Methylenetetrahydrofolate. 5,10-Methylenetetrahydrofolate + NADP+ <=> 5,10-Methenyltetrahydrofolate + NADPH (R01220, EC 1.5.1.5). Catalysed by methylenetetrahydrofolate dehydrogenase (NADP+) / methenyltetrahydrofolate cyclohydrolase: UM93_16850, UM93_00020.
* 5,10-Methylenetetrahydrofolate => 5-Methyltetrahydrofolate. 5-Methyltetrahydrofolate + NAD+ <=> 5,10-Methylenetetrahydrofolate + NADH + H+ (R07168, EC 1.5.1.54). Catalysed by methylenetetrahydrofolate reductase (NADH): UM93_05490.
* Acetate => Acetyl-CoA. ATP + Acetate + CoA <=> AMP + Diphosphate + Acetyl-CoA (R00235, EC 6.2.1.1). Catalysed by acetyl-CoA synthetase: UM93_12405, UM93_11440, UM93_11310.

## Modules complete in this genome
* Phosphate acetyltransferase-acetate kinase pathway, acetyl-CoA => acetate (M00579)
